Organism: Calothrix PCC 7507, genome GCF_000316575.1 (Cyanobacteriota); 6 of 9 orthologous groups of one pathway present.

- LpxA, Acyl-[acyl carrier protein]--UDP-N-acetylglucosamine O-acyltransferase (COG1043; EC 2.3.1.129): CAL7507_RS17325 (WP_015129783.1, 272 aa)
- LpxC, UDP-3-O-acyl-N-acetylglucosamine deacetylase (COG0774; EC 3.5.1.108): CAL7507_RS17335 (WP_015129785.1, 283 aa)
- LpxD, UDP-3-O-[3-hydroxymyristoyl] glucosamine N-acyltransferase (COG1044; EC 2.3.1.191): CAL7507_RS24925 (WP_042341568.1, 348 aa)
- LpxB, Lipid A disaccharide synthetase (COG0763; EC 2.4.1.182): CAL7507_RS17320 (WP_015129782.1, 389 aa), CAL7507_RS21095 (WP_015130525.1, 426 aa)
- KdsA, 3-deoxy-D-manno-octulosonic acid (KDO) 8-phosphate synthase (COG2877; EC 2.5.1.55): CAL7507_RS25775 (WP_015131427.1, 279 aa)
- KdsB, CMP-2-keto-3-deoxyoctulosonic acid synthetase (COG1212; EC 2.7.7.38): CAL7507_RS25770 (WP_015131426.1, 248 aa)
Not found in this genome: LpxK (COG1663), KdtA (COG1519), LpxP (COG1560)

Pathway or system: Lipid A biosynthesis.
